Membrane Lipid Metabolism in Aneurinibacillus migulanus DSM 2895
Subsystem of EMBL GEMs Aneurinibacillus migulanus DSM 2895, a genome-scale metabolic model of Aneurinibacillus migulanus DSM 2895. It holds 50 reactions and 30 genes.
The model file names no subsystems; reactions are grouped by the subsystem or pathway that their identifiers have in BiGG, VMH, KEGG or MetaCyc, so a group may be only a fragment of its pathway.

- Butanoyl-CoA + FAD ⇌ Crotonoyl-CoA + FADH2 in the cytosol. Acyl-CoA dehydrogenase (butanoyl-CoA) (EC 1.3.99.3), encoded by AF333_RS25810 [WP_043063629_1] or AF333_RS13105 [WP_043064657_1].
- (S)-3-Hydroxybutanoyl-CoA ⇌ Crotonoyl-CoA + H2O in the cytosol. 3-hydroxyacyl-CoA dehydratase (3-hydroxybutanoyl-CoA) (EC 4.2.1.55), encoded by AF333_RS05440 [WP_043063205_1] or AF333_RS25820 [WP_043063631_1] or AF333_RS18710 [WP_043063710_1] or AF333_RS14360 [WP_043064164_1] or AF333_RS14365 [WP_043064165_1] or AF333_RS18580 [WP_043064866_1] or AF333_RS01665 [WP_043066441_1] or AF333_RS28225 [WP_043067231_1].
- FAD + Hexanoyl-CoA (n-C6:0CoA) ⇌ FADH2 + Trans-Hex-2-enoyl-CoA in the cytosol. Acyl-CoA dehydrogenase (hexanoyl-CoA) (EC 1.3.99.3), encoded by AF333_RS25810 [WP_043063629_1] or AF333_RS13105 [WP_043064657_1].
- (S)-3-Hydroxyhexanoyl-CoA ⇌ H2O + Trans-Hex-2-enoyl-CoA in the cytosol. 3-hydroxyacyl-CoA dehydratase (3-hydroxyhexanoyl-CoA) (EC 4.2.1.74), encoded by AF333_RS05440 [WP_043063205_1] or AF333_RS25820 [WP_043063631_1] or AF333_RS18710 [WP_043063710_1] or AF333_RS14360 [WP_043064164_1] or AF333_RS14365 [WP_043064165_1] or AF333_RS18580 [WP_043064866_1] or AF333_RS01665 [WP_043066441_1] or AF333_RS24755 [WP_043068093_1].
- FAD + Octanoyl-CoA (n-C8:0CoA) ⇌ FADH2 + Trans-Oct-2-enoyl-CoA in the cytosol. Acyl-CoA dehydrogenase (octanoyl-CoA) (EC 1.3.99.3), encoded by AF333_RS25810 [WP_043063629_1] or AF333_RS13105 [WP_043064657_1].
- (S)-3-Hydroxyoctanoyl-CoA ⇌ H2O + Trans-Oct-2-enoyl-CoA in the cytosol. 3-hydroxyacyl-CoA dehydratase (3-hydroxyoctanoyl-CoA) (EC 4.2.1.74), encoded by AF333_RS05440 [WP_043063205_1] or AF333_RS25820 [WP_043063631_1] or AF333_RS18710 [WP_043063710_1] or AF333_RS14360 [WP_043064164_1] or AF333_RS14365 [WP_043064165_1] or AF333_RS18580 [WP_043064866_1] or AF333_RS01665 [WP_043066441_1] or AF333_RS24755 [WP_043068093_1].
- Dodecanoyl-CoA (n-C12:0CoA) + FAD → Trans-Dodec-2-enoyl-CoA + FADH2 in the cytosol. Acyl-CoA dehydrogenase (dodecanoyl-CoA) (EC 1.3.99.3), encoded by AF333_RS25810 [WP_043063629_1] or AF333_RS13105 [WP_043064657_1].
- (S)-3-Hydroxydodecanoyl-CoA ⇌ Trans-Dodec-2-enoyl-CoA + H2O in the cytosol. 3-hydroxyacyl-CoA dehydratase (3-hydroxydodecanoyl-CoA) (EC 4.2.1.74), encoded by AF333_RS05440 [WP_043063205_1] or AF333_RS25820 [WP_043063631_1] or AF333_RS18710 [WP_043063710_1] or AF333_RS14360 [WP_043064164_1] or AF333_RS14365 [WP_043064165_1] or AF333_RS18580 [WP_043064866_1] or AF333_RS01665 [WP_043066441_1].
- FAD + Tetradecanoyl-CoA (n-C14:0CoA) ⇌ FADH2 + Trans-Tetradec-2-enoyl-CoA in the cytosol. Acyl-CoA dehydrogenase (tetradecanoyl-CoA) (EC 1.3.99.3), encoded by AF333_RS25810 [WP_043063629_1] or AF333_RS13105 [WP_043064657_1].
- Tetradecenoyl-CoA (n-C14:1CoA) ⇌ Trans-Tetradec-2-enoyl-CoA in the cytosol. 3-cis-2-trans-enoyl-CoA isomerase (EC 5.3.3.8), encoded by AF333_RS05440 [WP_043063205_1] or AF333_RS25820 [WP_043063631_1] or AF333_RS18710 [WP_043063710_1] or AF333_RS14365 [WP_043064165_1] or AF333_RS18580 [WP_043064866_1] or AF333_RS26515 [WP_043065316_1] or AF333_RS01665 [WP_043066441_1].
- (S)-3-Hydroxytetradecanoyl-CoA ⇌ H2O + Trans-Tetradec-2-enoyl-CoA in the cytosol. 3-hydroxyacyl-CoA dehydratase (3-hydroxytetradecanoyl-CoA) (EC 4.2.1.74), encoded by AF333_RS05440 [WP_043063205_1] or AF333_RS25820 [WP_043063631_1] or AF333_RS18710 [WP_043063710_1] or AF333_RS14360 [WP_043064164_1] or AF333_RS14365 [WP_043064165_1] or AF333_RS18580 [WP_043064866_1] or AF333_RS01665 [WP_043066441_1] or AF333_RS24755 [WP_043068093_1].
- FAD + Stearoyl-CoA (n-C18:0CoA) ⇌ FADH2 + Trans-Octadec-2-enoyl-CoA in the cytosol. Acyl-CoA dehydrogenase (octadecanoyl-CoA), encoded by AF333_RS25810 [WP_043063629_1] or AF333_RS13105 [WP_043064657_1].
- Octadecenoyl-CoA (n-C18:1CoA) ⇌ Trans-Octadec-2-enoyl-CoA in the cytosol. 3-cis-2-trans-enoyl-CoA isomerase (EC 5.3.3.8), encoded by AF333_RS05440 [WP_043063205_1] or AF333_RS25820 [WP_043063631_1] or AF333_RS18710 [WP_043063710_1] or AF333_RS14365 [WP_043064165_1] or AF333_RS18580 [WP_043064866_1] or AF333_RS26515 [WP_043065316_1] or AF333_RS01665 [WP_043066441_1].
- (S)-3-Hydroxyoctadecanoyl-CoA ⇌ H2O + Trans-Octadec-2-enoyl-CoA in the cytosol. 3-hydroxyacyl-CoA dehydratase (3-hydroxyoctadecanoyl-CoA) (EC 4.2.1.134), encoded by AF333_RS05440 [WP_043063205_1] or AF333_RS25820 [WP_043063631_1] or AF333_RS18710 [WP_043063710_1] or AF333_RS14365 [WP_043064165_1] or AF333_RS18580 [WP_043064866_1] or AF333_RS01665 [WP_043066441_1].
- Hexadecenoyl-CoA (n-C16:1CoA) ⇌ Trans-Hexadec-2-enoyl-CoA in the cytosol. 3-cis-2-trans-enoyl-CoA isomerase (EC 5.3.3.8), encoded by AF333_RS05440 [WP_043063205_1] or AF333_RS25820 [WP_043063631_1] or AF333_RS18710 [WP_043063710_1] or AF333_RS14365 [WP_043064165_1] or AF333_RS18580 [WP_043064866_1] or AF333_RS26515 [WP_043065316_1] or AF333_RS01665 [WP_043066441_1].
- FAD + Palmitoyl-CoA (n-C16:0CoA) ⇌ FADH2 + Trans-Hexadec-2-enoyl-CoA in the cytosol. Acyl-CoA dehydrogenase (hexadecanoyl-CoA) (EC 1.3.99.3), encoded by AF333_RS25810 [WP_043063629_1] or AF333_RS13105 [WP_043064657_1].
- (S)-3-Hydroxyhexadecanoyl-CoA ⇌ H2O + Trans-Hexadec-2-enoyl-CoA in the cytosol. 3-hydroxyacyl-CoA dehydratase (3-hydroxyhexadecanoyl-CoA) (EC 4.2.1.74), encoded by AF333_RS05440 [WP_043063205_1] or AF333_RS25820 [WP_043063631_1] or AF333_RS18710 [WP_043063710_1] or AF333_RS14360 [WP_043064164_1] or AF333_RS14365 [WP_043064165_1] or AF333_RS18580 [WP_043064866_1] or AF333_RS01665 [WP_043066441_1] or AF333_RS24755 [WP_043068093_1].
- 2 Acetyl-CoA ⇌ Acetoacetyl-CoA + CoA in the cytosol. Acetyl-CoA C-acetyltransferase (EC 2.3.1.9), encoded by AF333_RS14380 [WP_043064168_1] or AF333_RS14975 [WP_043066731_1] or AF333_RS02170 [WP_043067519_1] or AF333_RS02375 [WP_043067554_1].
- Acetoacetyl-CoA + H+ + NADH ⇌ (S)-3-Hydroxybutanoyl-CoA + NAD+ in the cytosol. 3-hydroxyacyl-CoA dehydrogenase (acetoacetyl-CoA) (EC 1.1.1.35), encoded by AF333_RS25815 [WP_043063630_1] or AF333_RS00390 [WP_043063884_1].
- (S)-3-Hydroxybutanoyl-CoA + NAD+ → Acetoacetyl-CoA + H+ + NADH in the cytosol. 3-hydroxyacyl-CoA dehydrogenase (acetoacetyl-CoA) (EC 1.1.1.35), encoded by AF333_RS26515 [WP_043065316_1].
- Acetyl-CoA + Butanoyl-CoA ⇌ 3-Oxohexanoyl-CoA + CoA in the cytosol. Acetyl-CoA C-acyltransferase (butanoyl-CoA) (r) (EC 2.3.1.9), encoded by AF333_RS14975 [WP_043066731_1] or AF333_RS02375 [WP_043067554_1] or AF333_RS12405 [WP_043068893_1].
- 3-Oxohexanoyl-CoA + H+ + NADH ⇌ (S)-3-Hydroxyhexanoyl-CoA + NAD+ in the cytosol. 3-hydroxyacyl-CoA dehydrogenase (3-oxohexanoyl-CoA) (EC 1.1.1.35), encoded by AF333_RS25815 [WP_043063630_1] or AF333_RS00390 [WP_043063884_1] or AF333_RS12400 [WP_043068892_1].
- (S)-3-Hydroxyhexanoyl-CoA + NAD+ → 3-Oxohexanoyl-CoA + H+ + NADH in the cytosol. 3-hydroxyacyl-CoA dehydrogenase (3-oxohexanoyl-CoA) (EC 1.1.1.35), encoded by AF333_RS26515 [WP_043065316_1].
- Acetyl-CoA + Hexanoyl-CoA (n-C6:0CoA) ⇌ 3-Oxooctanoyl-CoA + CoA in the cytosol. Acetyl-CoA C-acyltransferase (hexanoyl-CoA) (r) (EC 2.3.1.9), encoded by AF333_RS14975 [WP_043066731_1] or AF333_RS12405 [WP_043068893_1].
- 3-Oxooctanoyl-CoA + H+ + NADH ⇌ (S)-3-Hydroxyoctanoyl-CoA + NAD+ in the cytosol. 3-hydroxyacyl-CoA dehydrogenase (3-oxooctanoyl-CoA) (EC 1.1.1.35), encoded by AF333_RS25815 [WP_043063630_1] or AF333_RS00390 [WP_043063884_1] or AF333_RS12400 [WP_043068892_1].
- (S)-3-Hydroxyoctanoyl-CoA + NAD+ → 3-Oxooctanoyl-CoA + H+ + NADH in the cytosol. 3-hydroxyacyl-CoA dehydrogenase (3-oxooctanoyl-CoA) (EC 1.1.1.35), encoded by AF333_RS26515 [WP_043065316_1].
- Acetyl-CoA + Octanoyl-CoA (n-C8:0CoA) ⇌ 3-Oxodecanoyl-CoA + CoA in the cytosol. Acetyl-CoA C-acyltransferase (octanoyl-CoA) (r) (EC 2.3.1.9), encoded by AF333_RS14975 [WP_043066731_1] or AF333_RS12405 [WP_043068893_1].
- 3-Oxodecanoyl-CoA + H+ + NADH ⇌ (S)-3-Hydroxydecanoyl-CoA + NAD+ in the cytosol. 3-hydroxyacyl-CoA dehydrogenase (3-oxodecanoyl-CoA) (EC 1.1.1.35), encoded by AF333_RS25815 [WP_043063630_1] or AF333_RS00390 [WP_043063884_1] or AF333_RS12400 [WP_043068892_1].
- (S)-3-Hydroxydecanoyl-CoA ⇌ Trans-Dec-2-enoyl-CoA + H2O in the cytosol. 3-hydroxyacyl-CoA dehydratase (3-hydroxydecanoyl-CoA) (EC 4.2.1.74), encoded by AF333_RS05440 [WP_043063205_1] or AF333_RS25820 [WP_043063631_1] or AF333_RS18710 [WP_043063710_1] or AF333_RS14360 [WP_043064164_1] or AF333_RS14365 [WP_043064165_1] or AF333_RS18580 [WP_043064866_1] or AF333_RS01665 [WP_043066441_1] or AF333_RS24755 [WP_043068093_1].
- Decanoyl-CoA (n-C10:0CoA) + FAD ⇌ Trans-Dec-2-enoyl-CoA + FADH2 in the cytosol. Acyl-CoA dehydrogenase (decanoyl-CoA) (EC 1.3.99.3), encoded by AF333_RS25810 [WP_043063629_1] or AF333_RS13105 [WP_043064657_1].
- (S)-3-Hydroxydecanoyl-CoA + NAD+ → 3-Oxodecanoyl-CoA + H+ + NADH in the cytosol. 3-hydroxyacyl-CoA dehydrogenase (3-oxodecanoyl-CoA) (EC 1.1.1.35), encoded by AF333_RS26515 [WP_043065316_1].
- 3-Oxododecanoyl-CoA + CoA → Acetyl-CoA + Decanoyl-CoA (n-C10:0CoA) in the cytosol. Acetyl-CoA C-acyltransferase (decanoyl-CoA) (r) (EC 2.3.1.9), encoded by AF333_RS14975 [WP_043066731_1].
- Acetyl-CoA + Dodecanoyl-CoA (n-C12:0CoA) ⇌ 3-Oxotetradecanoyl-CoA + CoA in the cytosol. Acetyl-CoA C-acyltransferase (dodecanoyl-CoA) (r) (EC 2.3.1.9), encoded by AF333_RS14975 [WP_043066731_1].
- 3-Oxotetradecanoyl-CoA + H+ + NADH ⇌ (S)-3-Hydroxytetradecanoyl-CoA + NAD+ in the cytosol. 3-hydroxyacyl-CoA dehydrogenase (3-oxotetradecanoyl-CoA) (EC 1.1.1.35), encoded by AF333_RS25815 [WP_043063630_1] or AF333_RS00390 [WP_043063884_1] or AF333_RS12400 [WP_043068892_1].
- (S)-3-Hydroxytetradecanoyl-CoA + NAD+ → 3-Oxotetradecanoyl-CoA + H+ + NADH in the cytosol. 3-hydroxyacyl-CoA dehydrogenase (3-oxotetradecanoyl-CoA) (EC 1.1.1.35), encoded by AF333_RS26515 [WP_043065316_1].
- Acetyl-CoA + Tetradecanoyl-CoA (n-C14:0CoA) ⇌ 3-Oxohexadecanoyl-CoA + CoA in the cytosol. Acetyl-CoA C-acyltransferase (tetradecanoyl-CoA) (r) (EC 2.3.1.9), encoded by AF333_RS14975 [WP_043066731_1] or AF333_RS12405 [WP_043068893_1].
- 3-Oxohexadecanoyl-CoA + H+ + NADH ⇌ (S)-3-Hydroxyhexadecanoyl-CoA + NAD+ in the cytosol. 3-hydroxyacyl-CoA dehydrogenase (3-oxohexadecanoyl-CoA) (EC 1.1.1.35), encoded by AF333_RS25815 [WP_043063630_1] or AF333_RS00390 [WP_043063884_1] or AF333_RS12400 [WP_043068892_1].
- (S)-3-Hydroxyhexadecanoyl-CoA + NAD+ → 3-Oxohexadecanoyl-CoA + H+ + NADH in the cytosol. 3-hydroxyacyl-CoA dehydrogenase (3-oxohexadecanoyl-CoA) (EC 1.1.1.35), encoded by AF333_RS26515 [WP_043065316_1].
- 3-Oxooctadecanoyl-CoA + CoA ⇌ Acetyl-CoA + Palmitoyl-CoA (n-C16:0CoA) in the cytosol. Acetyl-CoA acyltransferase (hexadecanoyl-CoA), (r), encoded by AF333_RS14975 [WP_043066731_1].
- Acetyl-CoA + ATP + Bicarbonate → ADP + H+ + Malonyl-CoA + Phosphate in the cytosol. Acetyl-CoA carboxylase (EC 6.4.1.2), encoded by accC [WP_043066143_1] and accB [WP_043066144_1] and AF333_RS23610 [WP_043067896_1] and AF333_RS00980 [WP_043068706_1] and accD [WP_043068737_1].
- Acyl carrier protein + Malonyl-CoA ⇌ CoA + Malonyl-[acyl-carrier protein] in the cytosol. Malonyl-CoA-ACP transacylase (EC 2.3.1.86), no gene assigned.
- Acetyl-ACP + H+ + Malonyl-[acyl-carrier protein] → Acyl carrier protein + Acetoacetyl-ACP + CO2 in the cytosol. Beta-ketoacyl-ACP synthase (EC 2.3.1.86), encoded by WP_043066018.1 or fabF [WP_043066177_1] or (fabF [WP_043066177_1] and WP_080787967.1).
- Acyl carrier protein + Acetyl-CoA ⇌ Acetyl-ACP + CoA in the cytosol. Acetyl-CoA ACP transacylase (EC 2.3.1.86), encoded by WP_043066018.1 or fabF [WP_043066177_1] or WP_080787967.1.
- Acetyl-CoA + H+ + Malonyl-[acyl-carrier protein] → Acetoacetyl-ACP + CO2 + CoA in the cytosol. Beta-ketoacyl-ACP synthase (2) (EC 2.3.1.180), encoded by WP_043066018.1 or fabF [WP_043066177_1] or (fabF [WP_043066177_1] and WP_080787967.1).
- Dodecanoyl-ACP (n-C12:0ACP) + 2 H+ + Malonyl-[acyl-carrier protein] + NADPH → (R)-3-Hydroxytetradecanoyl-[acyl-carrier protein] + Acyl carrier protein + CO2 + NADP+ in the cytosol. 3-hydroxy-myristoyl-ACP synthesis, encoded by (fabG [WP_043066016_1] and fabF [WP_043066177_1] and WP_080787967.1) or (fabF [WP_043066177_1] and AF333_RS29780 [WP_043067157_1] and WP_080787967.1).
- H+ + Malonyl-[acyl-carrier protein] → Acetyl-ACP + CO2 in the cytosol. Malonyl-ACP decarboxylase (EC 4.1.1.87), encoded by WP_043066018.1 or fabF [WP_043066177_1].
- 3-Oxododecanoyl-CoA + H+ + NADH ⇌ (S)-3-Hydroxydodecanoyl-CoA + NAD+ in the cytosol. 3-hydroxyacyl-CoA dehydrogenase (3-oxododecanoyl-CoA) (EC 1.1.1.35), encoded by AF333_RS25815 [WP_043063630_1] or AF333_RS00390 [WP_043063884_1] or AF333_RS12400 [WP_043068892_1].
- (S)-3-Hydroxydodecanoyl-CoA + NAD+ → 3-Oxododecanoyl-CoA + H+ + NADH in the cytosol. 3-hydroxyacyl-CoA dehydrogenase (3-oxododecanoyl-CoA) (EC 1.1.1.35), encoded by AF333_RS26515 [WP_043065316_1].
- 3-Oxooctadecanoyl-CoA + H+ + NADH ⇌ (S)-3-Hydroxyoctadecanoyl-CoA + NAD+ in the cytosol. 3-hydroxyacyl-CoA dehydrogenase (3-oxooctadecanoyl-CoA), peroxisomal (EC 1.1.1.35), encoded by AF333_RS25815 [WP_043063630_1] or AF333_RS00390 [WP_043063884_1].
- (S)-3-Hydroxyoctadecanoyl-CoA + NAD+ → 3-Oxooctadecanoyl-CoA + H+ + NADH in the cytosol. 3-hydroxyacyl-CoA dehydrogenase (3-oxooctadecanoyl-CoA) (EC 1.1.1.35), encoded by AF333_RS26515 [WP_043065316_1].

Genes: AF333_RS14380, AF333_RS14975, AF333_RS02170, AF333_RS02375, AF333_RS12405, accC, accB, AF333_RS23610, AF333_RS00980, accD, AF333_RS25810, AF333_RS13105, WP_043066018.1, fabF, WP_080787967.1, AF333_RS05440, AF333_RS25820, AF333_RS18710, AF333_RS14365, AF333_RS18580, AF333_RS26515, AF333_RS01665, AF333_RS14360, AF333_RS28225, AF333_RS24755, AF333_RS25815, AF333_RS00390, AF333_RS12400, fabG, AF333_RS29780